Enzyme: Ikbkg
Organism: Mus musculus (translated from human by orthology)
Modification: phosphorylation
Protein name: NF-kappa-B essential modulator

Substrates and sites (the sources may list a subunit or partner of the modifying enzyme):
1. Bad: Ser26 [SIGNOR; PMID 23332762]
2. Cyld: Ser414 [REACH, SIGNOR, Sparser; PMID 19481526, 20347313, 21480003, 24614225, 15870263]
3. Foxo3: Ser646 [NCI-PID, PhosphoSite, SIGNOR, Sparser, phosphoELM; PMID 15084260, 23691078, 19188143]
4. Ikbkg: Ser43 [SIGNOR; PMID 17977820]; Ser68 [SIGNOR; PMID 17977820]; Ser85 [REACH, SIGNOR; PMID 18201555, 17977820]; Ser369 [SIGNOR; PMID 12657630]
5. Nfkbia: Ser32 [HPRD, KEA, PhosphoSite, REACH, SIGNOR, Sparser, phosphoELM; PMID 16319058, 18207244, 22435544, 9346241]; Ser36 [REACH, SIGNOR, Sparser; PMID 22435544, 9346241]
6. Rela: Ser534 [SIGNOR; PMID 15489227]; Ser538 [SIGNOR; PMID 15489227]